Organism: Ceratophyllum demersum
Source: MapMan bin assignment (PLAZA 5.0)

Genes assigned to this bin (1):
- CDE04G0171

MapMan bin: Protein translocation > nucleus > nucleocytoplasmic transport > nuclear pore complex (NPC) > outer ring > scaffold nucleoporin (NUP43)
Identifier: 23.5.1.1.1.6
Parent bin: Protein translocation > nucleus > nucleocytoplasmic transport > nuclear pore complex (NPC) > outer ring
